N(7)-methylguanine-tRNA biosynthesis in Nippostrongylus brasiliensis

Class: tRNA modification. Proteins placed by automatic annotation (unreviewed entries).

Member: tRNA (guanine(46)-N(7))-methyltransferase (EC 2.1.1.33). Genes: NBR_LOCUS17925 (A0A158R3B8)
  guanosine(46) in tRNA + S-adenosyl-L-methionine = N(7)-methylguanosine(46) in tRNA + S-adenosyl-L-homocysteine [RHEA:42708]
Other members. Genes: NBR_LOCUS22115 (A0A0N4YXZ2)
